Pathway: Taurine and hypotaurine metabolism - Sphingomicrobium maritimum
KEGG pathway smat00430
Organism: Sphingomicrobium maritimum (Prokaryotes > Bacteria > Alphaproteobacteria > Sphingomicrobium)
Genes are placed on KEGG's reference pathway by orthology. The organism may not use every step.
Only part of this genome's gene assignments is listed here.
Class: Metabolism > Metabolism of other amino acids

[Reactions]
L-Glutamate => 2-Oxoglutarate. L-Glutamate + NAD+ + H2O <=> 2-Oxoglutarate + Ammonia + NADH + H+ (R00243, EC 1.4.1.2). Catalysed by glutamate dehydrogenase: WJT74_09510.
Taurine => 5-L-Glutamyl-taurine. (5-L-Glutamyl)-peptide + Taurine <=> Peptide + 5-L-Glutamyl-taurine (R01687, EC 2.3.2.2). Catalysed by gamma-glutamyltranspeptidase / glutathione hydrolase: ggt (WJT74_10160).
L-Alanine <=> Pyruvate. L-Alanine + NAD+ + H2O <=> Pyruvate + Ammonia + NADH + H+ (R00396, EC 1.4.1.1). Catalysed by alanine dehydrogenase: ald (WJT74_05275).
